# Sulfur relay system - Sediminicola sp. YIK13
KEGG pathway syi04122
Organism: Sediminicola sp. YIK13 (Prokaryotes > Bacteria > Bacteroidota > Sediminicola)
Genes are placed on KEGG's reference pathway by orthology. The organism may not use every step.
Class: Genetic Information Processing > Folding, sorting and degradation

Ubiquitin and ubiquitin-like proteins (Ubls) are signalling messengers that control many cellular functions, such as cell proliferation, apoptosis, and DNA repair. It is suggested that Ub-protein modification evolved from prokaryotic sulfurtransfer systems. Molybdenum cofactor (Moco) and thiamin are sulfur-containing cofactors whose biosynthesis includes a key sulfur transfer step that uses unique sulfur carrier proteins, MoaD and ThiS. Ubiquitin, MoaD, and ThiS are all structurally related proteins whose C-termini are activated through adenylation by homologous E1-like enzymes. s2T biosynthesis may share similar chemistry with Moco and thiamin synthesis. In Saccharomyces cerevisiae, Urm1 and Uba4 function as part of a ubl protein conjugation system, though they have sequence homology to bacterial sulfur-transfer enzymes and the ability to function in sulfur transfer.

[Interactions and regulation (reference wiring, genes placed by orthology)]
* Key: -> activation, -| inhibition, => induced expression, =| repressed expression, --- binding, -+- dissociation, ..> indirect effect, -/- lost interaction, ... state change.
* SB49_06780 [iscS] -> SB49_07000 [TST]
* SB49_04220 [moaD] --- SB49_04205 [moeZR]
* SB49_04220 [moaD] -> SB49_10785 [MOCS2B]
* SB49_06780 [iscS] -> SB49_04205 [moeZR]

[Genes]
* SB49_06780: cysteine desulfurase [K04487; EC 2.8.1.7]
* SB49_07000: sulfurtransferase [K01011; EC 2.8.1.1, 2.8.1.2]
* SB49_01750: thiouridylase [K00566; EC 2.8.1.13]
* SB49_10785: molybdopterin converting factor [K03635; EC 2.8.1.12]
* SB49_04215: molybdenum cofactor biosynthesis protein MoaA [K03639; EC 4.1.99.22]
* SB49_04220: molybdopterin converting factor [K03636]
* SB49_04205: sulfurtransferase [K21147; EC 2.7.7.80, 2.7.7.-, 2.8.1.11, 2.8.1.-]
* SB49_10780: molybdopterin-guanine dinucleotide biosynthesis protein MoaC [K03637; EC 4.6.1.17]
